L-arginine biosynthesis in Aspergillus fumigatiaffinis

Class: Amino-acid biosynthesis. Proteins placed by automatic annotation (unreviewed entries).

Sub-pathway: L-arginine from L-ornithine and carbamoyl phosphate
Step 3 of 3: argininosuccinate lyase (EC 4.3.2.1). Genes: CNMCM6805_002716 (A0A8H4MF99)
  2-(N(omega)-L-arginino)succinate = fumarate + L-arginine [RHEA:24020]

Sub-pathway: N(2)-acetyl-L-ornithine from L-glutamate
Step 1 of 4: amino-acid N-acetyltransferase (EC 2.3.1.1). Genes: CNMCM6805_006756 (A0A8H4MBU2)
  L-glutamate + acetyl-CoA = N-acetyl-L-glutamate + CoA + H(+) [RHEA:24292]
Step 1 of 4: amino-acid N-acetyltransferase (EC 2.3.1.1); glutamate N-acetyltransferase (EC 2.3.1.35). Genes: CNMCM6805_007392 (A0A8H4M9P7)
  L-glutamate + acetyl-CoA = N-acetyl-L-glutamate + CoA + H(+) [RHEA:24292]
  N(2)-acetyl-L-ornithine + L-glutamate = N-acetyl-L-glutamate + L-ornithine [RHEA:15349]

Not placed at a step:
Other members. Genes: CNMCM6805_010136 (A0A8H4H0J3), CNMCM6805_003509 (A0A8H4H493), CNMCM6805_005812 (A0A8H4HAQ0), CNMCM6805_000967 (A0A8H4M6B0)
